L-lysine biosynthesis via DAP pathway in Alteraurantiacibacter aquimixticola

Class: Amino-acid biosynthesis. Proteins placed by automatic annotation (unreviewed entries).

Sub-pathway: (S)-tetrahydrodipicolinate from L-aspartate
Step 1 of 4: aspartate kinase (EC 2.7.2.4). Genes: E5222_13875 (A0A4T3F2J7)
  L-aspartate + ATP = 4-phospho-L-aspartate + ADP [RHEA:23776]
Step 2 of 4: aspartate-semialdehyde dehydrogenase (EC 1.2.1.11). Genes: asd (E5222_08370, A0A4T3F2I2)
  L-aspartate 4-semialdehyde + phosphate + NADP(+) = 4-phospho-L-aspartate + NADPH + H(+) [RHEA:24284]
Step 3 of 4: 4-hydroxy-tetrahydrodipicolinate synthase (EC 4.3.3.7). Genes: dapA (E5222_08740, A0A4T3F134)
  L-aspartate 4-semialdehyde + pyruvate = (2S,4S)-4-hydroxy-2,3,4,5-tetrahydrodipicolinate + H2O + H(+) [RHEA:34171]
Step 4 of 4: 4-hydroxy-tetrahydrodipicolinate reductase (EC 1.17.1.8). Genes: dapB (E5222_00715, A0A4T3F5X7)
  (S)-2,3,4,5-tetrahydrodipicolinate + NADP(+) + H2O = (2S,4S)-4-hydroxy-2,3,4,5-tetrahydrodipicolinate + NADPH + H(+) [RHEA:35331]
  (S)-2,3,4,5-tetrahydrodipicolinate + NAD(+) + H2O = (2S,4S)-4-hydroxy-2,3,4,5-tetrahydrodipicolinate + NADH + H(+) [RHEA:35323]

Sub-pathway: LL-2,6-diaminopimelate from (S)-tetrahydrodipicolinate (succinylase route)
Step 1 of 3: 2,3,4,5-tetrahydropyridine-2,6-dicarboxylate N-succinyltransferase (EC 2.3.1.117). Genes: dapD (E5222_13230, A0A4T3EYN1)
  (S)-2,3,4,5-tetrahydrodipicolinate + succinyl-CoA + H2O = (S)-2-succinylamino-6-oxoheptanedioate + CoA [RHEA:17325]
Step 3 of 3: succinyl-diaminopimelate desuccinylase (EC 3.5.1.18). Genes: dapE (E5222_00695, A0A4T3F1S7)
  N-succinyl-(2S,6S)-2,6-diaminopimelate + H2O = (2S,6S)-2,6-diaminopimelate + succinate [RHEA:22608]

Sub-pathway: DL-2,6-diaminopimelate from LL-2,6-diaminopimelate
Step 1 of 1: diaminopimelate epimerase (EC 5.1.1.7). Genes: dapF (E5222_05875, A0A4T3FA82)
  (2S,6S)-2,6-diaminopimelate = meso-2,6-diaminopimelate [RHEA:15393]

Sub-pathway: L-lysine from DL-2,6-diaminopimelate
Step 1 of 1: diaminopimelate decarboxylase (EC 4.1.1.20). Genes: lysA (E5222_09990, A0A4T3F6U9)
  meso-2,6-diaminopimelate + H(+) = L-lysine + CO2 [RHEA:15101]
